Organism: Oryza sativa Kitaake
Source: MapMan bin assignment (PLAZA 5.0)

Genes assigned to this bin (47):
OsKitaake01g181600, OsKitaake01g281800, OsKitaake01g337800, OsKitaake02g285201, OsKitaake02g285300, OsKitaake02g387500, OsKitaake03g068600, OsKitaake03g098400, OsKitaake03g235200, OsKitaake03g235300, OsKitaake03g235400, OsKitaake03g235700, OsKitaake03g262800, OsKitaake03g407500, OsKitaake03g422700, OsKitaake04g097500, OsKitaake04g230900, OsKitaake05g255300, OsKitaake06g162800, OsKitaake06g163100, OsKitaake06g163200, OsKitaake06g186500, OsKitaake06g275700, OsKitaake07g005500, OsKitaake07g153300,
OsKitaake07g162000, OsKitaake08g187900, OsKitaake08g237800, OsKitaake08g241500, OsKitaake08g252000, OsKitaake09g132000, OsKitaake09g170300, OsKitaake10g045900, OsKitaake10g046700, OsKitaake10g064100, OsKitaake10g064200, OsKitaake10g064300, OsKitaake10g064400, OsKitaake10g163800, OsKitaake11g014000, OsKitaake11g015700, OsKitaake11g015800, OsKitaake12g018800, OsKitaake12g019000, OsKitaake12g019200, OsKitaake12g172200, OsKitaake12g212200

MapMan bin: Solute transport > carrier-mediated transport > MOP superfamily > MATE family > metabolite transporter (DTX)
Identifier: 24.2.4.1.1
Parent bin: Solute transport > carrier-mediated transport > MOP superfamily > MATE family
